Norepinephrine Neurotransmitter Release Cycle

Organism: Caenorhabditis elegans
Source: Reactome R-CEL-181430; GO: neurotransmitter transport (GO:0006836)

Inferred computationally, by protein orthology, from the curated human pathway; names of forms and residue numbers follow that pathway's proteins.

References, PMID: 17891149, 12519779, 17478680

Parent pathway: Neurotransmitter release cycle

Steps in order:

Step 1: Loading of dopamine into synaptic veiscles
Equation: DA [cytosol] => DA [clathrin-sculpted monoamine transport vesicle lumen]
Catalysed by: cat-1 [clathrin-sculpted monoamine transport vesicle membrane], monoamine transmembrane transporter activity
Where:
  DA = dopaminium(1+)
References, PMID: 17766642, 8095030
Follows, from another pathway: Dopa is decarboxylated to dopamine (in Catecholamine biosynthesis)
Next: step 2
Leads on, in another pathway, to: Dopamine synaptic vesicle docking and priming (in Dopamine Neurotransmitter Release Cycle)

Step 2: Noradrenalin synaptic vesicle docking and priming
Equation: RIMS1:UNC13B:BZRAP1:Alpha-liprin [plasma membrane] + unc-18(1-594) [cytosol] + Noradrenalin loaded synaptic vesicle [clathrin-coated endocytic vesicle] + Homologues of SNAP25 [plasma membrane] + unc-64(1-288) [plasma membrane] + cpx-1 [cytosol] => Docked Noradrenalin loaded synaptic vesicle [plasma membrane]
Catalysed by: Noradrenalin loaded synaptic vesicle [clathrin-coated endocytic vesicle], SNARE binding
Where:
  RIMS1:UNC13B:BZRAP1:Alpha-liprin = complex of syd-2, RIMS1 (unc-10), UNC13B (unc-13), rimb-1
  Noradrenalin loaded synaptic vesicle = complex of cat-1, RAB3A (rab-3), SYT1 (snt-1), NAd, Homologues of VAMP2
  NAd = (R)-noradrenaline(1+)
  Homologues of VAMP2 = any of snb-7, snb-1, snb-5, snb-2, snb-6
  Homologues of SNAP25 = any of ric-4 {S-palmitoyl-L-cysteine at 85, S-palmitoyl-L-cysteine at 88, S-palmitoyl-L-cysteine at 90, S-palmitoyl-L-cysteine at 92}, aex-4
  aex-4: with S-palmitoyl-L-cysteine at 85, S-palmitoyl-L-cysteine at 88, S-palmitoyl-L-cysteine at 90, S-palmitoyl-L-cysteine at 92
  Docked Noradrenalin loaded synaptic vesicle = complex of RIMS1:UNC13B:BZRAP1:Alpha-liprin, unc-18(1-594), Noradrenalin loaded synaptic vesicle, Homologues of SNAP25, unc-64(1-288), cpx-1
References, PMID: 15935055, 9701566, 17301226
Next: step 3

Step 3: Release of noradrenaline at the synapse
Equation: Docked Noradrenalin loaded synaptic vesicle [plasma membrane] => NAd [extracellular region] + RIMS1:UNC13B:BZRAP1:Alpha-liprin [plasma membrane] + SNARE complex [plasma membrane] + unc-18(1-594) [cytosol] + RAB3A (rab-3) [plasma membrane] + cat-1 [plasma membrane] + SYT1 (snt-1) [plasma membrane] + cpx-1 [cytosol]
Catalysed by: Docked Noradrenalin loaded synaptic vesicle [plasma membrane], SNARE binding
Where:
  SNARE complex = complex of Homologues of VAMP2, Homologues of SNAP25, unc-64(1-288)
References, PMID: 17891149, 12519779, 17478680, 16990140
Next: step 4

Step 4: Uptake of Noradrenaline
Equation: NAd [extracellular region] => NAd [cytosol]
Catalysed by: SLC22A1,SLC22A2 [plasma membrane], neurotransmitter transmembrane transporter activity
Where:
  SLC22A1,SLC22A2 = any of Homologues of SLC22A2, Homologues of SLC22A1
  Homologues of SLC22A2 = any of A0A0K3AWD3(1-555), A0A238UKL7(1-555), str-176(1-555), SLC22A2 (F17C11.12), SLC22A2 (C06H5.6), oat-1, SLC22A2 (K11D9.3), SLC22A2 (F45E10.2), SLC22A2 (Y57G11C.23), SLC22A2 (F23F12.3/F23F12.1), SLC22A2 (F32H5.4), SLC22A2 (ZK892.3), SLC22A2 (B0252.3), SLC22A2 (C44C10.3), SLC22A2 (C46C2.2), suex-2, pes-23(1-555), SLC22A2 (T22F7.1), oct-2, SLC22A2 (F23F12.13), SLC22A2 (B0361.11), SLC22A2 (Y66D12A.13), SLC22A2 homologue Q9BKR9, oct-1, SLC22A2 (T12B3.2), SLC22A2 (Y51A2D.18)
  Homologues of SLC22A1 = any of A0A0K3AWD3(1-554), A0A238UKL7(1-554), str-176(1-554), SLC22A1 (F17C11.12), SLC22A1 (C06H5.6), oat-1, SLC22A1 (K11D9.3), SLC22A1 (F45E10.2), SLC22A1 (Y57G11C.23), SLC22A1 (F23F12.3/F23F12.1), SLC22A1 (F32H5.4), SLC22A1 (ZK892.3), SLC22A1 (B0252.3), SLC22A1 (C44C10.3), SLC22A1 (C46C2.2), suex-2, pes-23(1-554), SLC22A1 (T22F7.1), oct-2, SLC22A1 (F23F12.13), SLC22A1 (B0361.11), SLC22A1 (Y66D12A.13), SLC22A1 homologue Q9BKR9, oct-1, SLC22A1 (T12B3.2), SLC22A1 (Y51A2D.18)
References, PMID: 9260930

Genes (43): A0A0K3AWD3, A0A238UKL7, B0252.3, B0361.11, C06H5.6, C44C10.3, C46C2.2, F17C11.12, F23F12.13, F23F12.3/F23F12.1, F32H5.4, F45E10.2, K11D9.3, Q9BKR9, T12B3.2, T22F7.1, Y51A2D.18, Y57G11C.23, Y66D12A.13, ZK892.3, aex-4, cat-1, cpx-1, oat-1, oct-1, oct-2, pes-23, rab-3, ric-4, rimb-1, snb-1, snb-2, snb-5, snb-6, snb-7, snt-1, str-176, suex-2, syd-2, unc-10, unc-13, unc-18, unc-64